Gluconeogenesis in Halogranum amylolyticum

Class: Carbohydrate biosynthesis. Proteins placed by automatic annotation (unreviewed entries).

Member: pyruvate, water dikinase (EC 2.7.9.2). Genes: SAMN04487948_102403 (A0A1H8PPB7)
  pyruvate + ATP + H2O = phosphoenolpyruvate + AMP + phosphate + 2 H(+) [RHEA:11364]
Member: glucose-6-phosphate isomerase (EC 5.3.1.9). Genes: pgi (SAMN04487948_12214, A0A1H8W1M1)
  alpha-D-glucose 6-phosphate = beta-D-fructose 6-phosphate [RHEA:11816]
Member: triose-phosphate isomerase (EC 5.3.1.1). Genes: tpiA (SAMN04487948_10588, A0A1H8SG16)
  D-glyceraldehyde 3-phosphate = dihydroxyacetone phosphate [RHEA:18585]
